Packaging Of Telomere Ends

Organism: Canis familiaris
Source: Reactome R-CFA-171306; GO: telomere maintenance (GO:0000723)

Inferred computationally, by protein orthology, from the curated human pathway; names of forms and residue numbers follow that pathway's proteins.

References, PMID: 10338214

Parent pathway: Telomere Maintenance

Steps in order:

1. Incorporation Of Extended And Processed Telomere End Into Associated Protein Structure
Inputs: Extended And Processed Telomere End + Shelterin complex + POT1 + Nucleosome
Outputs: Extended And Processed Telomere End and Associated DNA Binding and Packaging Protein Complex
Compartment: nucleoplasm
Where:
  Extended And Processed Telomere End = complex of ligated C-strand Okazaki fragment, Shelterin complex, polynucleotide
  Shelterin complex = complex of 2 TERF2IP, TERF1 homodimer, POT1, TINF2, ACD, TERF2 homodimer
  TERF1 homodimer = complex of 2 TERF1
  TERF2 homodimer = complex of 2 TERF2
  Nucleosome = complex of 2 Homologues of HIST3H3, 2 Histone H2A, 2 LOC119867697, 2 Histone H2B
  Homologues of HIST3H3 = any of H3C4(2-136), LOC119877881
  Histone H2A = any of A0A8I3Q3X7, A0A8I3NZV6, H2AC4, HIST1H2AD homologue H2AC16, H2AC6, HIST2H2AC homologue A0A8I3NGV0, H2AJ, H2AZ2, H2AX
  Histone H2B = any of Homologues of HIST3H2BB, Homologues of HIST1H2BA, LOC119877882, A0A8I3NWA6, HIST1H2BH homologue H2BC15, HIST1H2BO, HIST2H2BE homologue H2BC21, H2BC3
  Homologues of HIST3H2BB = any of HIST3H2BB homologue H2BC26, HIST3H2BB
  Homologues of HIST1H2BA = any of H2BC2
  Extended And Processed Telomere End and Associated DNA Binding and Packaging Protein Complex = complex of Extended And Processed Telomere End, Shelterin complex, POT1, Nucleosome
References, PMID: 15249582, 16319170, 15531893, 16339074, 10888888, 15721260, 8702494, 12169735, 16307919, 15149600, 16455497, 16166375
Follows, from another pathway: Disassociation of Processive Complex and Completed Telomere End (in Telomere C-strand (Lagging Strand) Synthesis)
Followed by: step 2
Leads on, in another pathway, to: Telomere shortening during replicative exhaustion (in DNA Damage/Telomere Stress Induced Senescence)

2. Incorporation Of Extended And Processed Telomere End Into Higher Order T-Loop And Associated Protein Structure
Inputs: Extended And Processed Telomere End and Associated DNA Binding and Packaging Protein Complex + Shelterin complex + POT1 + Nucleosome
Outputs: Extended And Processed Telomere End and Associated DNA Binding and Packaging Protein Complex Folded Into Higher Order Structure
Compartment: nucleoplasm
Where:
  Extended And Processed Telomere End and Associated DNA Binding and Packaging Protein Complex Folded Into Higher Order Structure = complex of Extended And Processed Telomere End Folded Into Higher Order Structure, 3 Shelterin complex, POT1, Nucleosome
  Extended And Processed Telomere End Folded Into Higher Order Structure = complex of ligated C-strand Okazaki fragment, Ghost homologue of G-strand Chromosome end with two additional single strand repeats and a subterminal loop - Telomeric
References, PMID: 15249582, 16319170, 15531893, 16339074, 10888888, 15721260, 8702494, 12169735, 16307919, 15149600, 16455497
Follows, from another pathway: Disassociation of Processive Complex and Completed Telomere End (in Telomere C-strand (Lagging Strand) Synthesis)
Leads on, in another pathway, to: ATRX:DAXX binds to subtelomeric chromosomal regions (in Inhibition of DNA recombination at telomere); Telomere shortening during replicative exhaustion (in DNA Damage/Telomere Stress Induced Senescence)

Genes (27): A0A8I3NGV0, A0A8I3NWA6, A0A8I3NZV6, A0A8I3Q3X7, ACD, H2AC16, H2AC4, H2AC6, H2AJ, H2AX, H2AZ2, H2BC10, H2BC15, H2BC2, H2BC21, H2BC26, H2BC27, H2BC3, H3C4, LOC119867697, LOC119877881, LOC119877882, POT1, TERF1, TERF2, TERF2IP, TINF2